A KEGG organism pathway
Organism: Eumetopias jubatus (Steller sea lion) (Eukaryotes > Animals > Mammals > Carnivora)
Derived from the reference map by orthology, which does not show that the pathway is active here.

## Interactions and regulation (reference wiring, genes placed by orthology)
Key: -> activation, -| inhibition, => induced expression, =| repressed expression, --- binding, -+- dissociation, ..> indirect effect, -/- lost interaction, ... state change.
EGF -> EGFR
EGFR -> PLCG1/PLCG2; STAT5B/114201340 [STAT5A]; CRKL/CRK; SHC1 group (SHC1, SHC2, SHC3, SHC4) (phosphorylation)
EGFR -> SRC/114203512 [SRC]; GRB2
PLCG1/PLCG2 is linked to CAMK2B group (CAMK2B, CAMK2A, CAMK2G, CAMK2D, 114211871 [CAMK2]) via D-myo-Inositol 1,4,5-trisphosphate
PLCG1/PLCG2 is linked to PRKCA group (PRKCA, PRKCB, PRKCG, 114202995 [PRKCB], 114202996 [PRKCB]) via Diacylglycerol
SRC/114203512 [SRC] -> PTK2 (phosphorylation)
CRKL/CRK -> ABL1/ABL2
SHC1 group -> GRB2
GRB2 -> SOS2/SOS1
SOS2/SOS1 -> HRAS/KRAS/NRAS
HRAS/KRAS/NRAS -> BRAF/RAF1/ARAF
BRAF/RAF1/ARAF -> MAP2K1/MAP2K2 (phosphorylation)
MAP2K1/MAP2K2 -> MAPK1/MAPK3 (phosphorylation)
MAPK1/MAPK3 -> MYC; ELK1 (phosphorylation)
GRB2 -> GAB1
GAB1 -> PIK3CB group (PIK3CB, PIK3CA, PIK3CD, PIK3R3, PIK3R1, PIK3R2)
PIK3CB group is linked to AKT2 group (AKT2, AKT1, AKT3, 114203265 [AKT]) via Phosphatidylinositol-3,4,5-trisphosphate
AKT2 group -> MTOR (phosphorylation)
AKT2 group -| BAD; GSK3B; CDKN1B; CDKN1A (phosphorylation)
MTOR -> RPS6KB1/RPS6KB2 (phosphorylation)
MTOR -| EIF4EBP1 (phosphorylation)
EGFR -> PLCG1/PLCG2; CBL/CBLB; STAT5B/114201340 [STAT5A]; CRKL/CRK (phosphorylation)
EGFR -> SRC/114203512 [SRC]; GRB2
EGFR ..> NCK1/NCK2
NCK1/NCK2 -> PAK1 group (PAK1, PAK2, PAK3, PAK4, PAK5, PAK6)
PAK1 group ..> MAP2K4/MAP2K7
MAP2K4/MAP2K7 -> MAPK9/MAPK8/MAPK10 (phosphorylation)
MAPK9/MAPK8/MAPK10 -> JUN; ELK1 (phosphorylation)
TGFA -> EGFR
AREG -> EGFR
BTC -> EGFR; ERBB4
ERBB4 -> SHC1 group (phosphorylation)
ERBB4 -> GRB2; PIK3CB group
ERBB4 -> STAT5B/114201340 [STAT5A] (phosphorylation)
HBEGF -> EGFR; ERBB4
EREG -> EGFR; ERBB4
ERBB2 -> SHC1 group (phosphorylation)
ERBB2 -> GRB2
NRG1 -> ERBB3; ERBB4
ERBB3 -> PIK3CB group
NRG2 -> ERBB3; ERBB4
the complex of ERBB3 + ERBB2 -> SHC1 group (phosphorylation)
the complex of ERBB3 + ERBB2 -> GRB2
NRG3 -> ERBB4
NRG4 -> ERBB4
the complex of ERBB4 + ERBB2 -> SHC1 group (phosphorylation)
the complex of ERBB4 + ERBB2 -> GRB2; PIK3CB group

## Genes
PIK3CB (114205617): phosphatidylinositol 4,5-bisphosphate 3-kinase catalytic subunit beta isoform isoform X1 [K00922; EC 2.7.1.153]
PIK3CA (114206954): phosphatidylinositol 4,5-bisphosphate 3-kinase catalytic subunit alpha isoform [K00922; EC 2.7.1.153]
PIK3CD (114213130): phosphatidylinositol 4,5-bisphosphate 3-kinase catalytic subunit delta isoform isoform X1 [K00922; EC 2.7.1.153]
PLCG1 (114223136): 1-phosphatidylinositol 4,5-bisphosphate phosphodiesterase gamma-1 isoform X1 [K01116; EC 3.1.4.11]
BAD (114220328): bcl2-associated agonist of cell death [K02158]
PIK3R3 (114224308): phosphatidylinositol 3-kinase regulatory subunit gamma [K02649]
PIK3R1 (114224631): phosphatidylinositol 3-kinase regulatory subunit alpha isoform X1 [K02649]
PIK3R2 (114226659): phosphatidylinositol 3-kinase regulatory subunit beta [K02649]
PRKCA (114196710): protein kinase C alpha type [K02677; EC 2.7.11.13]
HRAS (114201560): GTPase HRas isoform X1 [K02833]
GSK3B (114214730): glycogen synthase kinase-3 beta isoform X1 [K03083; EC 2.7.11.26]
SOS2 (114211897): son of sevenless homolog 2 [K03099]
SOS1 (114219700): son of sevenless homolog 1 isoform X1 [K03099]
EGF (114222658): pro-epidermal growth factor [K04357]
EGFR (114213645): epidermal growth factor receptor isoform X1 [K04361; EC 2.7.10.1]
GRB2 (114216301): growth factor receptor-bound protein 2 [K04364]
BRAF (114211580): serine/threonine-protein kinase B-raf isoform X1 [K04365; EC 2.7.11.1]
RAF1 (114207692): RAF proto-oncogene serine/threonine-protein kinase isoform X1 [K04366; EC 2.7.11.1]
MAP2K1 (114206298): dual specificity mitogen-activated protein kinase kinase 1 [K04368; EC 2.7.12.2]
MAP2K2 (114226331): dual specificity mitogen-activated protein kinase kinase 2 [K04369; EC 2.7.12.2]
MAPK1 (114202353): mitogen-activated protein kinase 1 [K04371; EC 2.7.11.24]
MAPK3 (114214409): mitogen-activated protein kinase 3 [K04371; EC 2.7.11.24]
ELK1 (114216805): ETS domain-containing protein Elk-1 isoform X1 [K04375]
MYC (114211166): myc proto-oncogene protein isoform X1 [K04377]
PAK1 (114218686): serine/threonine-protein kinase PAK 1 isoform X1 [K04409; EC 2.7.11.1]
PAK2 (114206945): serine/threonine-protein kinase PAK 2 [K04410; EC 2.7.11.1]
MAP2K4 (114197856): dual specificity mitogen-activated protein kinase kinase 4 isoform X1 [K04430; EC 2.7.12.2]
MAP2K7 (114200845): dual specificity mitogen-activated protein kinase kinase 7 isoform X1 [K04431; EC 2.7.12.2]
CRKL (114201951): crk-like protein [K04438]
CRK (114213901): adapter molecule crk isoform X1 [K04438]
MAPK9 (114201201): mitogen-activated protein kinase 9 isoform X1 [K04440; EC 2.7.11.24]
MAPK8 (114205461): mitogen-activated protein kinase 8 isoform X1 [K04440; EC 2.7.11.24]
MAPK10 (114224898): mitogen-activated protein kinase 10 isoform X1 [K04440; EC 2.7.11.24]
JUN (114212152): transcription factor AP-1 [K04448]
114203265: RAC-beta serine/threonine-protein kinase [K04456; EC 2.7.11.1]
AKT2 (114203268): RAC-beta serine/threonine-protein kinase [K04456; EC 2.7.11.1]
AKT1 (114206518): RAC-alpha serine/threonine-protein kinase isoform X1 [K04456; EC 2.7.11.1]
AKT3 (114215523): RAC-gamma serine/threonine-protein kinase isoform X1 [K04456; EC 2.7.11.1]
CAMK2B (114202281): calcium/calmodulin-dependent protein kinase type II subunit beta [K04515; EC 2.7.11.17]
114211871: calcium/calmodulin-dependent protein kinase type II subunit alpha-like [K04515; EC 2.7.11.17]
CAMK2A (114211898): calcium/calmodulin-dependent protein kinase type II subunit alpha isoform X1 [K04515; EC 2.7.11.17]
CAMK2G (114214078): calcium/calmodulin-dependent protein kinase type II subunit gamma isoform X1 [K04515; EC 2.7.11.17]
CAMK2D (114222643): calcium/calmodulin-dependent protein kinase type II subunit delta isoform X1 [K04515; EC 2.7.11.17]
RPS6KB1 (114213794): ribosomal protein S6 kinase beta-1 [K04688; EC 2.7.11.1]
RPS6KB2 (114220439): ribosomal protein S6 kinase beta-2 isoform X1 [K04688; EC 2.7.11.1]
CBL (114211393): E3 ubiquitin-protein ligase CBL isoform X1 [K04707; EC 2.3.2.27]
ERBB2 (114198487): receptor tyrosine-protein kinase erbB-2 [K05083; EC 2.7.10.1]
ERBB3 (114215065): receptor tyrosine-protein kinase erbB-3 isoform X1 [K05084; EC 2.7.10.1]
ERBB4 (114215947): receptor tyrosine-protein kinase erbB-4 [K05085; EC 2.7.10.1]
NRG1 (114196784): neuregulin 1 [K05455]
NRG2 (114209570): neuregulin 2 [K05456]
NRG3 (114205460): neuregulin 3 [K05457]
NRG4 (114200524): neuregulin 4 [K05458]
114203512: proto-oncogene tyrosine-protein kinase Src [K05704; EC 2.7.10.2]
SRC (114203513): proto-oncogene tyrosine-protein kinase Src [K05704; EC 2.7.10.2]
PTK2 (114211152): focal adhesion kinase 1 isoform X1 [K05725; EC 2.7.10.2]
PAK3 (114200239): serine/threonine-protein kinase PAK 3 isoform X1 [K05733; EC 2.7.11.1]
PAK4 (114198992): serine/threonine-protein kinase PAK 4 isoform X1 [K05734; EC 2.7.11.1]
PAK6 (114221353): serine/threonine-protein kinase PAK 6 [K05735; EC 2.7.11.1]
PAK5 (114216393): serine/threonine-protein kinase PAK 5 [K05736; EC 2.7.11.1]
PLCG2 (114202334): 1-phosphatidylinositol 4,5-bisphosphate phosphodiesterase gamma-2 isoform X1 [K05859; EC 3.1.4.11]
SHC1 (114198628): SHC-transforming protein 1 isoform X1 [K06279]
ABL1 (114198844): tyrosine-protein kinase ABL1 [K06619; EC 2.7.10.2]
CDKN1B (114221704): cyclin-dependent kinase inhibitor 1B [K06624]
CDKN1A (114222230): cyclin-dependent kinase inhibitor 1 [K06625]
MTOR (114213180): serine/threonine-protein kinase mTOR isoform X1 [K07203; EC 2.7.11.1]
EIF4EBP1 (114202233): eukaryotic translation initiation factor 4E-binding protein 1 [K07205]
NCK1 (114205650): cytoplasmic protein NCK1 [K07365]
KRAS (114216565): GTPase KRas isoform X1 [K07827]
NRAS (114207931): GTPase NRas [K07828]
HBEGF (114209635): proheparin-binding EGF-like growth factor [K08523]
TGFA (114218919): protransforming growth factor alpha isoform X1 [K08774]
ARAF (114216801): serine/threonine-protein kinase A-Raf [K08845; EC 2.7.11.1]
ABL2 (114222891): tyrosine-protein kinase ABL2 isoform X1 [K08887; EC 2.7.10.2]
GAB1 (114208214): GRB2-associated-binding protein 1 [K09593]
AREG (114206632): amphiregulin [K09782]
BTC (114206633): betacellulin [K09783]
EREG (114206716): proepiregulin [K09784]
114201340: signal transducer and activator of transcription 5A [K11223]
STAT5B (114201399): signal transducer and activator of transcription 5B isoform X1 [K11224]
SHC2 (114226321): SHC-transforming protein 2 [K17447]
SHC3 (114219804): SHC-transforming protein 3 [K17448]
SHC4 (114206514): SHC-transforming protein 4 [K17449]
PRKCB (114198767): protein kinase C beta type isoform X1 [K19662; EC 2.7.11.13]
114202995: protein kinase C alpha type-like [K19662; EC 2.7.11.13]
114202996: protein kinase C alpha type-like [K19662; EC 2.7.11.13]
PRKCG (114201798): protein kinase C gamma type isoform X1 [K19663; EC 2.7.11.13]
NCK2 (114209679): cytoplasmic protein NCK2 [K19862]
CBLB (114221055): E3 ubiquitin-protein ligase CBL-B isoform X1 [K22517; EC 2.3.2.27]

This pathway is ErbB signaling pathway - Eumetopias jubatus (Steller sea lion).
KEGG pathway eju04012
Class: Environmental Information Processing > Signal transduction
